FMN biosynthesis in Aquimarina intermedia

Class: Cofactor biosynthesis. Proteins placed by automatic annotation (unreviewed entries).

Sub-pathway: FMN from riboflavin (ATP route)
Step 1 of 1: riboflavin kinase (EC 2.7.1.26); FAD synthase (EC 2.7.7.2). Genes: BD809_102351 (A0A5S5C9W3)
  riboflavin + ATP = FMN + ADP + H(+) [RHEA:14357]
  FMN + ATP + H(+) = FAD + diphosphate [RHEA:17237]
